Organism: Chenopodium quinoa
Source: MapMan bin assignment (PLAZA 5.0)

Genes assigned to this bin (3):
- AUR62003349
- LOC110694725 (proteasome subunit alpha type-7)
- LOC110719768 (proteasome subunit alpha type-7)

MapMan bin: Protein homeostasis > ubiquitin-proteasome system > 26S proteasome > 20S core particle > alpha-type components > component alpha type-4
Identifier: 19.2.5.1.1.4
Parent bin: Protein homeostasis > ubiquitin-proteasome system > 26S proteasome > 20S core particle > alpha-type components
